Organism: Bradyrhizobium cytisi. Proteins placed by automatic annotation (unreviewed entries).

Sub-pathway: L-valine from pyruvate
Step 1 of 4: acetolactate synthase (EC 2.2.1.6). Genes: FXB38_28135 (A0A5S4WA80), ilvN (FXB38_28140, A0A5S4WF56)
  2 pyruvate + H(+) = (2S)-2-acetolactate + CO2 [RHEA:25249]
Step 2 of 4: ketol-acid reductoisomerase (NADP(+)) (EC 1.1.1.86); ketol-acid reductoisomerase [NAD(P)(+)] (EC 1.1.1.383). Genes: ilvC (FXB38_28160, A0A5S4WAG1)
  (2R)-2,3-dihydroxy-3-methylbutanoate + NADP(+) = (2S)-2-acetolactate + NADPH + H(+) [RHEA:22068]
  (2R,3R)-2,3-dihydroxy-3-methylpentanoate + NADP(+) = (S)-2-ethyl-2-hydroxy-3-oxobutanoate + NADPH + H(+) [RHEA:13493]
Step 3 of 4: dihydroxy-acid dehydratase (EC 4.2.1.9). Genes: ilvD (FXB38_19890, A0A5S4WLU7)
  (2R)-2,3-dihydroxy-3-methylbutanoate = 3-methyl-2-oxobutanoate + H2O [RHEA:24809]
  (2R,3R)-2,3-dihydroxy-3-methylpentanoate = (S)-3-methyl-2-oxopentanoate + H2O [RHEA:27694]
Step 3 of 4: dihydroxy-acid dehydratase (EC 4.2.1.9). Genes: ilvD (FXB38_25905, A0A5S4WDT6), ilvD (FXB38_02830, A0A5S4X1D4)
  (2R,3R)-2,3-dihydroxy-3-methylpentanoate = (S)-3-methyl-2-oxopentanoate + H2O [RHEA:27694]
  (2R)-2,3-dihydroxy-3-methylbutanoate = 3-methyl-2-oxobutanoate + H2O [RHEA:24809]
Step 4 of 4: branched-chain-amino-acid transaminase (EC 2.6.1.42). Genes: FXB38_12255 (A0A5S4WY59)
  L-isoleucine + 2-oxoglutarate = (S)-3-methyl-2-oxopentanoate + L-glutamate [RHEA:24801]
  L-valine + 2-oxoglutarate = 3-methyl-2-oxobutanoate + L-glutamate [RHEA:24813]
  L-leucine + 2-oxoglutarate = 4-methyl-2-oxopentanoate + L-glutamate [RHEA:18321]

Pathway: L-valine biosynthesis (amino-acid biosynthesis) in Bradyrhizobium cytisi.
